Ribosome - Niallia circulans
KEGG pathway bcir03010
Organism: Niallia circulans (Prokaryotes > Bacteria > Bacilli > Niallia)
The steps and any description are KEGG's general ones. This genome's genes are matched to them by orthology.
Class: Genetic Information Processing > Translation

[Genes]
  C2I06_08315: 30S ribosomal protein S1 [K02945]
  rpsB (C2I06_03630): 30S ribosomal protein S2 [K02967]
  C2I06_19460: 30S ribosomal protein S3 [K02982]
  C2I06_11710: 30S ribosomal protein S4 [K02986]
  C2I06_19515: 30S ribosomal protein S5 [K02988]
  C2I06_18605: 30S ribosomal protein S6 [K02990]
  C2I06_19410: 30S ribosomal protein S7 [K02992]
  C2I06_19500: 30S ribosomal protein S8 [K02994]
  C2I06_19595: 30S ribosomal protein S9 [K02996]
  C2I06_19425: 30S ribosomal protein S10 [K02946]
  C2I06_19555: 30S ribosomal protein S11 [K02948]
  C2I06_19405: 30S ribosomal protein S12 [K02950]
  C2I06_19550: 30S ribosomal protein S13 [K02952]
  C2I06_07035: 30S ribosomal protein S14 [K02954]
  C2I06_19495: 30S ribosomal protein S14 type Z [K02954]
  C2I06_01535: 30S ribosomal protein S14 [K02954]
  C2I06_14930: type Z 30S ribosomal protein S14 [K02954]
  C2I06_03725: 30S ribosomal protein S15 [K02956]
  C2I06_03365: 30S ribosomal protein S16 [K02959]
  C2I06_19475: 30S ribosomal protein S17 [K02961]
  rpsR (C2I06_18595): 30S ribosomal protein S18 [K02963]
  C2I06_19450: 30S ribosomal protein S19 [K02965]
  C2I06_10115: 30S ribosomal protein S20 [K02968]
  C2I06_10025: 30S ribosomal protein S21 [K02970]
  C2I06_19370: 50S ribosomal protein L1 [K02863]
  C2I06_19445: 50S ribosomal protein L2 [K02886]
  C2I06_19430: 50S ribosomal protein L3 [K02906]
  C2I06_19435: 50S ribosomal protein L4 [K02926]
  C2I06_19490: 50S ribosomal protein L5 [K02931]
  C2I06_19505: 50S ribosomal protein L6 [K02933]
  C2I06_19380: 50S ribosomal protein L7/L12 [K02935]
  C2I06_18585: 50S ribosomal protein L9 [K02939]
  C2I06_19375: 50S ribosomal protein L10 [K02864]
  rplK (C2I06_19365): 50S ribosomal protein L11 [K02867]
  C2I06_19590: 50S ribosomal protein L13 [K02871]
  C2I06_19480: 50S ribosomal protein L14 [K02874]
  C2I06_19525: 50S ribosomal protein L15 [K02876]
  C2I06_19465: 50S ribosomal protein L16 [K02878]
  C2I06_19565: 50S ribosomal protein L17 [K02879]
  C2I06_19510: 50S ribosomal protein L18 [K02881]
  C2I06_03390: 50S ribosomal protein L19 [K02884]
  C2I06_11330: 50S ribosomal protein L20 [K02887]
  rplU (C2I06_10820): 50S ribosomal protein L21 [K02888]
  rplV (C2I06_19455): 50S ribosomal protein L22 [K02890]
  C2I06_19440: 50S ribosomal protein L23 [K02892]
  C2I06_19485: 50S ribosomal protein L24 [K02895]
  C2I06_19035: 50S ribosomal protein L25/general stress protein Ctc [K02897]
  C2I06_10810: 50S ribosomal protein L27 [K02899]
  C2I06_03240: 50S ribosomal protein L28 [K02902]
  C2I06_19470: 50S ribosomal protein L29 [K02904]
  C2I06_19520: 50S ribosomal protein L30 [K02907]
  C2I06_16885: 50S ribosomal protein L31 [K02909]
  rpmE2 (C2I06_01540): type B 50S ribosomal protein L31 [K02909]
  rpmF (C2I06_02885): 50S ribosomal protein L32 [K02911]
  rpmG (C2I06_09755): 50S ribosomal protein L33 [K02913]
  rpmG (C2I06_07040): 50S ribosomal protein L33 [K02913]
  rpmG (C2I06_19350): 50S ribosomal protein L33 [K02913]
  C2I06_18690: 50S ribosomal protein L34 [K02914]
  C2I06_11335: 50S ribosomal protein L35 [K02916]
  C2I06_19545: 50S ribosomal protein L36 [K02919]
  C2I06_19400: 50S ribosomal protein L7ae-like protein [K07590]
  C2I06_18875: 16S ribosomal RNA [K01977]
  C2I06_18735: 16S ribosomal RNA [K01977]
  C2I06_21630: 16S ribosomal RNA [K01977]
  C2I06_23230: 16S ribosomal RNA [K01977]
  C2I06_21650: 16S ribosomal RNA [K01977]
  C2I06_19200: 16S ribosomal RNA [K01977]
  C2I06_21675: 16S ribosomal RNA [K01977]
  C2I06_12180: 16S ribosomal RNA [K01977]
  C2I06_21120: 16S ribosomal RNA [K01977]
  C2I06_19700: 16S ribosomal RNA [K01977]
  C2I06_19260: 16S ribosomal RNA [K01977]
  C2I06_18750: 23S ribosomal RNA [K01980]
  C2I06_12175: 23S ribosomal RNA [K01980]
  C2I06_18890: 23S ribosomal RNA [K01980]
  C2I06_21655: 23S ribosomal RNA [K01980]
  C2I06_21125: 23S ribosomal RNA [K01980]
  C2I06_19705: 23S ribosomal RNA [K01980]
  C2I06_21635: 23S ribosomal RNA [K01980]
  C2I06_23235: 23S ribosomal RNA [K01980]
  C2I06_21680: 23S ribosomal RNA [K01980]
  C2I06_19205: 23S ribosomal RNA [K01980]
  C2I06_19265: 23S ribosomal RNA [K01980]
  rrf (C2I06_18755): 5S ribosomal RNA [K01985]
  rrf (C2I06_21640): 5S ribosomal RNA [K01985]
  rrf (C2I06_21660): 5S ribosomal RNA [K01985]
  rrf (C2I06_21130): 5S ribosomal RNA [K01985]
  rrf (C2I06_23240): 5S ribosomal RNA [K01985]
  rrf (C2I06_19210): 5S ribosomal RNA [K01985]
  rrf (C2I06_19710): 5S ribosomal RNA [K01985]
  rrf (C2I06_19270): 5S ribosomal RNA [K01985]
  rrf (C2I06_18895): 5S ribosomal RNA [K01985]
  rrf (C2I06_12170): 5S ribosomal RNA [K01985]
  rrf (C2I06_21685): 5S ribosomal RNA [K01985]
